Organism: Tarenaya hassleriana
Source: MapMan bin assignment (PLAZA 5.0)

Microtubular network (162):
THA.LOC104821320, THA.LOC104801473, THA.LOC104810947, THA.LOC104805345, THA.LOC104806586, THA.LOC104827303, THA.LOC104804190, THA.LOC104808636, THA.LOC104823585, THA.LOC104816404, THA.LOC104808527, THA.LOC104799089, THA.LOC104811418, THA.LOC104810522, THA.LOC104801431, THA.LOC104809394, THA.LOC104818166, THA.LOC104820990, THA.LOC104806152, THA.LOC104802188, THA.LOC104801733, THA.LOC104805825, THA.LOC104814346, THA.LOC104815799, THA.LOC104804112,
THA.LOC104799885, THA.LOC104819439, THA.LOC104824769, THA.LOC104808676, THA.LOC104803659, THA.LOC104807771, THA.LOC104809938, THA.LOC104822687, THA.LOC104810653, THA.LOC104806262, THA.LOC104815201, THA.LOC104799258, THA.LOC104798446, THA.LOC104813523, THA.LOC104822139, THA.LOC104804780, THA.LOC104803444, THA.LOC104819184, THA.LOC104807647, THA.LOC104820296, THA.LOC104798590, THA.LOC104809488, THA.LOC104800774, THA.LOC104826499, THA.LOC104812143,
THA.LOC104825220, THA.LOC104827427, THA.LOC104820850, THA.LOC104813894, THA.LOC104810981, THA.LOC104804579, THA.LOC104807089, THA.LOC104826177, THA.LOC104816577, THA.LOC104814898, THA.LOC104810737, THA.LOC104818697, THA.LOC104821152, THA.LOC104826489, THA.LOC104812150, THA.LOC104817337, THA.LOC104813408, THA.LOC104808945, THA.LOC104823493, THA.LOC104811413, THA.LOC104800712, THA.LOC104807667, THA.LOC104823031, THA.LOC104821242, THA.LOC104821546,
THA.LOC104824055, THA.LOC104802843, THA.LOC104804470, THA.LOC104806495, THA.LOC104819481, THA.LOC104807759, THA.LOC104812529, THA.LOC104826348, THA.LOC104803621, THA.LOC104800466, THA.LOC104826135, THA.LOC104807592, THA.LOC104804747, THA.LOC104805766, THA.LOC104812238, THA.LOC104811205, THA.LOC104822716, THA.LOC104823749, THA.LOC104817988, THA.LOC104815188, THA.LOC104804119, THA.LOC104823012, THA.LOC104803276, THA.LOC104804182, THA.LOC109116606,
THA.LOC104824417, THA.LOC104801825, THA.LOC104815525, THA.LOC104802785, THA.LOC104798422, THA.LOC104820713, THA.LOC104799469, THA.LOC104799286, THA.LOC104801691, THA.LOC104825386, THA.LOC104811075, THA.LOC104819440, THA.LOC104802176, THA.LOC104818994, THA.LOC104809935, THA.LOC104819293, THA.LOC104822004, THA.LOC104812281, THA.LOC104822745, THA.LOC104827569, THA.LOC104808597, THA.LOC104824725, THA.LOC104816035, THA.LOC104824715, THA.LOC104823471,
THA.LOC104823561, THA.LOC104805816, THA.LOC104804702, THA.LOC104821427, THA.LOC104815063, THA.LOC104802978, THA.LOC104817858, THA.LOC104813906, THA.LOC104810376, THA.LOC104816272, THA.LOC104805909, THA.LOC104818319, THA.LOC104806421, THA.LOC104821302, THA.LOC104824800, THA.LOC104821779, THA.LOC104816416, THA.LOC104799758, THA.LOC104826868, THA.LOC104816760, THA.LOC104826302, THA.LOC104817657, THA.LOC104817878, THA.LOC104802894, THA.LOC104807533,
THA.LOC104818621, THA.LOC104821115, THA.LOC104818654, THA.LOC104803839, THA.LOC104815761, THA.LOC104799411, THA.LOC104800205, THA.LOC104824930, THA.LOC104805527, THA.LOC104813787, THA.LOC104803914, THA.LOC104814684

Microfilament network (152):
THA.LOC104798426, THA.LOC104798520, THA.LOC104798554, THA.LOC104798576, THA.LOC104798649, THA.LOC104798693, THA.LOC104798904, THA.LOC104799075, THA.LOC104799295, THA.LOC104799344, THA.LOC104799444, THA.LOC104799455, THA.LOC104799717, THA.LOC104799790, THA.LOC104799887, THA.LOC104799888, THA.LOC104799906, THA.LOC104800098, THA.LOC104800250, THA.LOC104800467, THA.LOC104800733, THA.LOC104800944, THA.LOC104801057, THA.LOC104801116, THA.LOC104801195,
THA.LOC104801249, THA.LOC104801425, THA.LOC104801596, THA.LOC104802247, THA.LOC104802337, THA.LOC104802535, THA.LOC104802570, THA.LOC104802644, THA.LOC104802934, THA.LOC104803055, THA.LOC104803093, THA.LOC104803222, THA.LOC104803482, THA.LOC104803613, THA.LOC104803646, THA.LOC104803707, THA.LOC104803949, THA.LOC104803994, THA.LOC104803995, THA.LOC104804032, THA.LOC104804809, THA.LOC104805264, THA.LOC104805473, THA.LOC104805506, THA.LOC104805830,
THA.LOC104806096, THA.LOC104806258, THA.LOC104806563, THA.LOC104806572, THA.LOC104806633, THA.LOC104806656, THA.LOC104807320, THA.LOC104807362, THA.LOC104807661, THA.LOC104807669, THA.LOC104808026, THA.LOC104808028, THA.LOC104808571, THA.LOC104808706, THA.LOC104808818, THA.LOC104808859, THA.LOC104809139, THA.LOC104809233, THA.LOC104809277, THA.LOC104809386, THA.LOC104809867, THA.LOC104809896, THA.LOC104809929, THA.LOC104810782, THA.LOC104810814,
THA.LOC104811004, THA.LOC104811015, THA.LOC104811726, THA.LOC104811727, THA.LOC104811845, THA.LOC104811976, THA.LOC104812230, THA.LOC104813268, THA.LOC104814071, THA.LOC104814331, THA.LOC104814540, THA.LOC104814590, THA.LOC104814591, THA.LOC104814876, THA.LOC104814924, THA.LOC104814934, THA.LOC104815026, THA.LOC104815299, THA.LOC104815442, THA.LOC104815553, THA.LOC104815850, THA.LOC104815943, THA.LOC104816001, THA.LOC104816291, THA.LOC104816506,
THA.LOC104816795, THA.LOC104816807, THA.LOC104817019, THA.LOC104817062, THA.LOC104817326, THA.LOC104817528, THA.LOC104817529, THA.LOC104817692, THA.LOC104817781, THA.LOC104818057, THA.LOC104818325, THA.LOC104818464, THA.LOC104818709, THA.LOC104818718, THA.LOC104818998, THA.LOC104819015, THA.LOC104819606, THA.LOC104819640, THA.LOC104820033, THA.LOC104820595, THA.LOC104820753, THA.LOC104821224, THA.LOC104821720, THA.LOC104822066, THA.LOC104822948,
THA.LOC104822999, THA.LOC104823416, THA.LOC104823423, THA.LOC104823748, THA.LOC104824371, THA.LOC104824441, THA.LOC104824474, THA.LOC104824923, THA.LOC104825101, THA.LOC104825263, THA.LOC104825634, THA.LOC104825679, THA.LOC104825990, THA.LOC104826013, THA.LOC104826214, THA.LOC104826236, THA.LOC104826259, THA.LOC104826463, THA.LOC104826514, THA.LOC104826645, THA.LOC104826771, THA.LOC104827064, THA.LOC104827190, THA.LOC104827322, THA.LOC104827396,
THA.LOC104827554, THA.LOC104827580

Actin and tubulin folding (36):
THA.LOC104800468, THA.LOC104800677, THA.LOC104802476, THA.LOC104802708, THA.LOC104802765, THA.LOC104802866, THA.LOC104803003, THA.LOC104803028, THA.LOC104805733, THA.LOC104805822, THA.LOC104807688, THA.LOC104807780, THA.LOC104810193, THA.LOC104810982, THA.LOC104812669, THA.LOC104814295, THA.LOC104816947, THA.LOC104816967, THA.LOC104817211, THA.LOC104818379, THA.LOC104818774, THA.LOC104819787, THA.LOC104820373, THA.LOC104820734, THA.LOC104821611,
THA.LOC104822267, THA.LOC104822297, THA.LOC104823212, THA.LOC104823751, THA.LOC104825542, THA.LOC104826462, THA.LOC104826479, THA.LOC104826574, THA.LOC104827099, THA.LOC104827154, THA.LOC104827612

Nuclear dynamics (23):
THA.LOC104802863, THA.LOC104803598, THA.LOC104805537, THA.LOC104805555, THA.LOC104806441, THA.LOC104810573, THA.LOC104811703, THA.LOC104814484, THA.LOC104815216, THA.LOC104815679, THA.LOC104816489, THA.LOC104816843, THA.LOC104818749, THA.LOC104820732, THA.LOC104821510, THA.LOC104821745, THA.LOC104822178, THA.LOC104822710, THA.LOC104823158, THA.LOC104823876, THA.LOC104825206, THA.LOC104825719, THA.LOC104826508

Plastid movement (16):
THA.LOC104801691, THA.LOC104825718, THA.LOC104813177, THA.LOC104824510, THA.LOC104812576, THA.LOC104806913, THA.LOC104819293, THA.LOC104819467, THA.LOC104814677, THA.LOC104805241, THA.LOC104823849, THA.LOC104804432, THA.LOC104825229, THA.LOC104811229, THA.LOC104808004, THA.LOC104799617

Membrane-cell wall interface (11):
THA.LOC104810142, THA.LOC104809898, THA.LOC104812137, THA.LOC104800220, THA.LOC104807555, THA.LOC104821282, THA.LOC104807331, THA.LOC104804046, THA.LOC104826854, THA.LOC104821283, THA.LOC104809885

Endoplasmic membrane interface (14):
THA.LOC104798371, THA.LOC104801195, THA.LOC104801475, THA.LOC104802469, THA.LOC104805836, THA.LOC104806680, THA.LOC104808032, THA.LOC104812804, THA.LOC104812814, THA.LOC104817011, THA.LOC104817219, THA.LOC104817528, THA.LOC104823742, THA.LOC104826013

MapMan bin: Cytoskeleton organisation
Identifier: 20
Child terms with annotated genes: Cytoskeleton organisation > microtubular network (162); Cytoskeleton organisation > microfilament network (152); Cytoskeleton organisation > actin and tubulin folding (36); Cytoskeleton organisation > nuclear dynamics (23); Cytoskeleton organisation > plastid movement (16); Cytoskeleton organisation > cytoskeleton-plasma membrane-cell wall interface (11); Cytoskeleton organisation > endoplasmic reticulum-cytoskeleton-plasma membrane interface (14)
